Organism: Chondrus crispus
Source: MapMan bin assignment (Mercator4 X4, Ensembl Plants 39)

P1 family (5):
CHC_T00005829001 CHC_T00004889001 CHC_T00000800001 CHC_T00004800001 CHC_T00006183001

P2 family (2):
CHC_T00008559001 CHC_T00006343001

P4 family (14):
CHC_T00000225001 CHC_T00000505001 CHC_T00000723001 CHC_T00000829001 CHC_T00003061001 CHC_T00003062001 CHC_T00003209001 CHC_T00004167001 CHC_T00004261001 CHC_T00004602001 CHC_T00006146001 CHC_T00006675001 CHC_T00007060001 CHC_T00009522001

P5 family (1):
CHC_T00002352001

MapMan bin: Solute transport > primary active transport > P-type ATPase superfamily
Identifier: 24.1.2
Parent bin: Solute transport > primary active transport
Child terms with annotated genes: Solute transport > primary active transport > P-type ATPase superfamily > P1 family (5); Solute transport > primary active transport > P-type ATPase superfamily > P2 family (2); Solute transport > primary active transport > P-type ATPase superfamily > P4 family (14); Solute transport > primary active transport > P-type ATPase superfamily > P5 family (1)
